Pathway: Streptomycin biosynthesis - Mesoplasma melaleucae
KEGG pathway eml00521
Organism: Mesoplasma melaleucae (Prokaryotes > Bacteria > Mycoplasmatota > Mesoplasma)
Derived from the reference map by orthology, which does not show that the pathway is active here.
Only part of this genome's gene assignments is listed here.
Class: Metabolism > Biosynthesis of other secondary metabolites

[Reactions]
- D-Glucose 1-phosphate <=> D-Glucose 6-phosphate (R08639, EC 5.4.2.2). Catalysed by phosphoglucomutase: manB (EMELA_v1c01460).
